# Methane metabolism - Xanthomonas axonopodis Xac29-1
KEGG pathway xao00680
Organism: Xanthomonas axonopodis Xac29-1 (Prokaryotes > Bacteria > other Gammaproteobacteria > Xanthomonas)
The steps and any description are KEGG's general ones. This genome's genes are matched to them by orthology.
Class: Metabolism > Energy metabolism

Methane is metabolized principally by methanotrophs and methanogens in the global carbon cycle. Methanotrophs consume methane as the only source of carbon, while methanogens produce methane as a metabolic byproduct. Methylotrophs, which are microorganisms that can obtain energy for growth by oxidizing one-carbon compounds, such as methanol and methane, are situated between methanotrophs and methanogens. Methanogens can obtain energy for growth by converting a limited number of substrates to methane under anaerobic conditions. Three types of methanogenic pathways are known: CO2 to methane, methanol to methane, and acetate to methane. Methanogens use 2-mercaptoethanesulfonate (CoM; coenzyme M) as the terminal methyl carrier in methanogenesis and have four enzymes for CoM biosynthesis. Coenzyme B-Coenzyme M heterodisulfide reductase (Hdr), requiring for the final reaction steps of methanogenic pathway, is divided into two types: cytoplasmic HdrABC in most methanogens and membrane-bound HdrED in Methanosarcina species. In methanotrophs and methyltrophs methane is oxidized to form formaldehyde, which is at the diverging point for further oxidation to CO2 for energy source and assimilation for biosynthesis. There are three pathways that convert formaldehyde to C2 or C3 compounds: serine pathway, ribulose monophosphate pathway, and xylulose monophosphate pathway. The first two pathways are found in prokaryotes and the third is found in yeast. As a special case of methylotrophs, various amines can be used as carbon sources in trimethylamine metabolism.

Serine biosynthesis, glycerate-3P => serine (module M00020, partly present)
1. 3-Phospho-D-glycerate => 3-Phosphonooxypyruvate. 3-Phospho-D-glycerate + NAD+ <=> 3-Phosphonooxypyruvate + NADH + H+ (R01513, EC 1.1.1.95). Catalysed by D-3-phosphoglycerate dehydrogenase / 2-oxoglutarate reductase: XAC29_00115, XAC29_09285.
2. 3-Phosphonooxypyruvate => O-Phospho-L-serine. O-Phospho-L-serine + 2-Oxoglutarate <=> 3-Phosphonooxypyruvate + L-Glutamate (R04173, EC 2.6.1.52). Catalysed by phosphoserine aminotransferase: XAC29_08300.
3. O-Phospho-L-serine => L-Serine. Reaction R00582. No gene is listed for this step.

Further reactions
  Glycine => L-Serine. 5,10-Methylenetetrahydrofolate + Glycine + H2O <=> Tetrahydrofolate + L-Serine (R00945, EC 2.1.2.1). Catalysed by glycine hydroxymethyltransferase: glyA (XAC29_03790).
  2-Phospho-D-glycerate <=> Phosphoenolpyruvate. 2-Phospho-D-glycerate <=> Phosphoenolpyruvate + H2O (R00658, EC 4.2.1.11). Catalysed by enolase 1/2/3: eno (XAC29_08660).
  Phosphoenolpyruvate => Oxaloacetate. Orthophosphate + Oxaloacetate <=> H2O + Phosphoenolpyruvate + CO2 (R00345, EC 4.1.1.31). Catalysed by phosphoenolpyruvate carboxylase: XAC29_04110.
  Oxaloacetate => (S)-Malate. (S)-Malate + NAD+ <=> Oxaloacetate + NADH + H+ (R00342, EC 1.1.1.37). Catalysed by malate dehydrogenase: XAC29_05090.
  Acetate <=> Acetyl-CoA. ATP + Acetate + CoA <=> AMP + Diphosphate + Acetyl-CoA (R00235, EC 6.2.1.1). Catalysed by acetyl-CoA synthetase: XAC29_21040.
  (2R)-3-Sulfolactate => 3-Sulfopyruvate. (2R)-3-Sulfolactate + NAD+ <=> 3-Sulfopyruvate + NADH + H+ (R07136, EC 1.1.1.37). Catalysed by malate dehydrogenase: XAC29_05090.
  Glycerone phosphate <=> D-Fructose 1,6-bisphosphate. D-Fructose 1,6-bisphosphate <=> Glycerone phosphate + D-Glyceraldehyde 3-phosphate (R01068, EC 4.1.2.13). Catalysed by fructose-bisphosphate aldolase, class I: XAC29_17040.
  D-Fructose 1,6-bisphosphate => D-Fructose 6-phosphate. D-Fructose 1,6-bisphosphate + H2O <=> D-Fructose 6-phosphate + Orthophosphate (R00762, EC 3.1.3.11). Catalysed by fructose-1,6-bisphosphatase I: XAC29_00620.
  D-Fructose 6-phosphate => D-Fructose 1,6-bisphosphate. ATP + D-Fructose 6-phosphate <=> ADP + D-Fructose 1,6-bisphosphate (R00756, EC 2.7.1.11). Catalysed by ATP-dependent phosphofructokinase / diphosphate-dependent phosphofructokinase: XAC29_17505.
  Methanol => Formaldehyde. Methanol + 2 Ferricytochrome cL <=> Formaldehyde + 2 Ferrocytochrome cL + 2 H+ (R01146, EC 1.1.2.10). Catalysed by lanthanide-dependent methanol dehydrogenase: XAC29_03290.
  L-Serine => 5,10-Methylenetetrahydromethanopterin. L-Serine + 5,6,7,8-Tetrahydromethanopterin <=> 5,10-Methylenetetrahydromethanopterin + Glycine + H2O (R09099, EC 2.1.2.1). Catalysed by glycine hydroxymethyltransferase: glyA.
  2-Phospho-D-glycerate <=> 3-Phospho-D-glycerate (R01518, EC 5.4.2.11). Catalysed by 2,3-bisphosphoglycerate-dependent phosphoglycerate mutase: gpmA (XAC29_14655).
  Pyruvate => Phosphoenolpyruvate. ATP + Pyruvate + H2O <=> AMP + Phosphoenolpyruvate + Orthophosphate (R00199, EC 2.7.9.2). Catalysed by pyruvate, water dikinase: XAC29_10340.
  Formaldehyde <=> S-(Hydroxymethyl)glutathione. Glutathione + Formaldehyde <=> S-(Hydroxymethyl)glutathione (R06982, EC 4.4.1.22). Catalysed by S-(hydroxymethyl)glutathione synthase: XAC29_03740.
  S-(Hydroxymethyl)glutathione => S-Formylglutathione. S-(Hydroxymethyl)glutathione + NAD+ <=> S-Formylglutathione + NADH + H+ (R06983, EC 1.1.1.284). Catalysed by S-(hydroxymethyl)glutathione dehydrogenase / alcohol dehydrogenase: XAC29_03735, XAC29_03310.
  S-Formylglutathione => Formate. S-Formylglutathione + H2O <=> Formate + Glutathione (R00527, EC 3.1.2.12). Catalysed by S-formylglutathione hydrolase: XAC29_03745.

Compounds on the reference map, across all species
CO2; Pyruvate; Acetyl-CoA; Acetate; Oxaloacetate; Glycine; Glyoxylate; Formate; L-Serine; Formaldehyde; Phosphoenolpyruvate; L-Tyrosine; D-Fructose 6-phosphate; Tetrahydrofolate; Glycerone phosphate; D-Glyceraldehyde 3-phosphate; Methanol; 5,10-Methylenetetrahydrofolate; (S)-Malate; Hydroxypyruvate; Glycerone; 3-Phospho-D-glycerate; D-Ribulose 5-phosphate; Methylamine; Acetyl phosphate; D-Xylulose 5-phosphate; CO; D-Glycerate; 2-Oxoadipate; D-Fructose 1,6-bisphosphate; Tyramine; Dimethylamine; Trimethylamine; Sulfoacetaldehyde; 2-Phospho-D-glycerate; Methanofuran; Coenzyme F420; Formylmethanofuran; O-Phospho-L-serine; S-Formylglutathione; N-Methyl-L-glutamate; Reduced coenzyme F420; Trimethylamine N-oxide; 5,6,7,8-Tetrahydromethanopterin; 5-Formyl-5,6,7,8-tetrahydromethanopterin; Methane; 3-Phosphonooxypyruvate; Coenzyme M; 2-(Methylthio)ethanesulfonate; 5,10-Methenyltetrahydromethanopterin; L-Malyl-CoA; 5,10-Methylenetetrahydromethanopterin; 5-Methyl-5,6,7,8-tetrahydromethanopterin; Coenzyme B; 5-Amino-6-(1-D-ribitylamino)uracil; Coenzyme M 7-mercaptoheptanoylthreonine-phosphate heterodisulfide; 3-Sulfopyruvate; D-arabino-Hex-3-ulose 6-phosphate; (2R)-O-Phospho-3-sulfolactate; (2R)-3-Sulfolactate; S-(Hydroxymethyl)glutathione; (R)-(Homo)2-citrate; 2-Oxopimelate; 2-Oxosuberate; 7-Oxoheptanoic acid; 7-Mercaptoheptanoic acid; 7-Mercaptoheptanoylthreonine; (-)-threo-Iso(homo)2-citrate; (R)-(Homo)3-citrate; (-)-threo-Iso(homo)3-citrate; 5-Methyl-H4SPT; Tetrahydrosarcinapterin; Coenzyme F420-3; Coenzyme F420-1; Coenzyme F420-0; 7,8-Didemethyl-8-hydroxy-5-deazariboflavin; (2S)-Lactyl-2-diphospho-5'-guanosine; (2S)-2-Phospholactate; cis-(Homo)2-aconitate; cis-(Homo)3-aconitate; gamma-Glutamyltyramine; (5-Formylfuran-3-yl)methyl phosphate; [5-(Aminomethyl)furan-3-yl]methyl phosphate; [5-(Aminomethyl)furan-3-yl]methyl diphosphate; (4-{4-[2-(gamma-L-Glutamylamino)ethyl]phenoxymethyl}furan-2-yl)methanamine; 5-Amino-5-(4-hydroxybenzyl)-6-(D-ribitylimino)-5,6-dihydrouracil; Dehydro coenzyme F420-0; Enolpyruvoyl-2-diphospho-5'-guanosine

Related pathways
  Glycolysis / Gluconeogenesis; Pentose phosphate pathway; Glycine, serine and threonine metabolism; Lysine biosynthesis; Glyoxylate and dicarboxylate metabolism; Other carbon fixation pathways; Riboflavin metabolism; Folate biosynthesis; Nitrogen metabolism; Sulfur metabolism
